Organism: Carpinus fangiana
Source: MapMan bin assignment (PLAZA 5.0)

Genes assigned to this bin (3):
- Cfa008955
- Cfa016533
- Cfa025291

MapMan bin: Protein homeostasis > ubiquitin-proteasome system > 26S proteasome > 19S regulatory particle > non-ATPase components > regulatory component RPN6
Identifier: 19.2.5.2.2.5
Parent bin: Protein homeostasis > ubiquitin-proteasome system > 26S proteasome > 19S regulatory particle > non-ATPase components
